DUMP biosynthesis in Methyloceanibacter superfactus

Class: Pyrimidine metabolism. Proteins placed by automatic annotation (unreviewed entries).

Sub-pathway: dUMP from dCTP (dUTP route)
Step 2 of 2: dUTP diphosphatase (EC 3.6.1.23). Genes: dut (AUC69_05500, A0A1E3W7B9)
  dUTP + H2O = dUMP + diphosphate + H(+) [RHEA:10248]
